One subsystem of Path2Models BMID000000142047, a genome-scale metabolic model of Candida albicans (strain SC5314 / ATCC MYA-2876): 4 reactions and 2 genes.
The model assigns no subsystems; reactions are grouped by the KEGG pathway of their KEGG reaction, so a group may be only a fragment of its pathway. Arrows are two-way because the pipeline did not curate directions.

- H(+) + NADH(2-) + estrone <-> 17beta-estradiol + NAD(+) in the intracellular. Estradiol-17beta:NAD+ 17-oxidoreductase (EC 1.1.1.51, 1.1.1.62), encoded by CaO19_11340 or CaO19_3859. KEGG R02352.
- H(+) + estrone + NADPH <-> 17beta-estradiol + NADP(+) in the intracellular. Estradiol-17beta:NADP+ 17-oxidoreductase (EC 1.1.1.51, 1.1.1.62), encoded by CaO19_11340 or CaO19_3859. KEGG R02353.
- H(+) + 16alpha-hydroxyestrone + NADPH <-> estriol + NADP(+) in the intracellular. Estriol:NADP+ 17-oxidoreductase (EC 1.1.1.62), encoded by CaO19_11340 or CaO19_3859. KEGG R04682.
- H(+) + NADH(2-) + 16alpha-hydroxyestrone <-> estriol + NAD(+) in the intracellular. Estriol:NAD+ 17-oxidoreductase (EC 1.1.1.62), encoded by CaO19_11340 or CaO19_3859. KEGG R04681.

Genes: CaO19_11340, CaO19_3859

Subsystem: Steroid hormone biosynthesis